Organism: Carica papaya
Source: MapMan bin assignment (PLAZA 5.0)

Genes assigned to this bin (1):
- Cpa.g.sc20.25

MapMan bin: Clade-specific metabolism > Brassicaceae > glucosinolate biosynthesis > gamma-glutamyl peptidase
Identifier: 30.1.1.7
Parent bin: Clade-specific metabolism > Brassicaceae > glucosinolate biosynthesis
